Pentose phosphate pathway in unclassified Ruminococcaceae (metagenomic species pangenome msp_0291)
Subsystem of Gut microbiome atlas model msp_0291, a genome-scale metabolic model of unclassified Ruminococcaceae (metagenomic species pangenome msp_0291). It holds 15 reactions.
The model file names no subsystems; reactions are grouped by the subsystem or pathway that their identifiers have in BiGG, VMH, KEGG or MetaCyc, so a group may be only a fragment of its pathway.

- ATP + D-Ribose -> ADP + ribose-5-phosphate in the cytosol. ATP:D-ribose 5-phosphotransferase (EC 2.7.1.15), no gene assigned.
- ATP + ribose-5-phosphate -> AMP + PRPP in the cytosol. ATP:D-ribose-5-phosphate pyrophosphotransferase (EC 2.7.6.1), no gene assigned.
- ribose-5-phosphate <-> D-Ribulose5-phosphate in the cytosol. D-Ribose-5-phosphate ketol-isomerase (EC 5.3.1.6), no gene assigned.
- D-Ribulose5-phosphate <-> D-Xylulose5-phosphate in the cytosol. D-Ribulose-5-phosphate 3-epimerase (EC 5.1.3.1), no gene assigned.
- Ribose 1-phosphate <-> ribose-5-phosphate in the cytosol. D-Ribose 1,5-phosphomutase (EC 5.4.2.2, 5.4.2.7), no gene assigned.
- deoxyribose-5-phosphate <-> Acetaldehyde + Glyceraldehyde3-phosphate in the cytosol. 2-Deoxy-D-ribose-5-phosphate acetaldehyde-lyase (EC 4.1.2.4), no gene assigned.
- Glyceraldehyde3-phosphate + Sedoheptulose7-phosphate -> ribose-5-phosphate + D-Xylulose5-phosphate in the cytosol. Sedoheptulose-7-phosphate:D-glyceraldehyde-3-phosphate (EC 2.2.1.1), no gene assigned.
- 2-Keto-3-deoxy-6-phosphogluconate <-> Pyruvate + Glyceraldehyde3-phosphate in the cytosol. 2-dehydro-3-deoxy-D-gluconate-6-phosphate (EC 4.1.2.14), no gene assigned.
- NAD + beta-D-Glucose <-> NADH + H+ + Gluconolactone in the cytosol. beta-D-Glucose:NAD+ 1-oxoreductase (EC 1.1.1.47), no gene assigned.
- H2O + Gluconolactone -> H+ + GLCN in the cytosol. D-Glucono-1,5-lactone lactonohydrolase (EC 3.1.1.17), no gene assigned.
- NADP + beta-D-Glucose <-> NADPH + H+ + Gluconolactone in the cytosol. beta-D-Glucose:NADP+ 1-oxoreductase (EC 1.1.1.47), no gene assigned.
- ATP + 2-keto-3-deoxygluconate -> ADP + 2-Keto-3-deoxy-6-phosphogluconate in the cytosol. ATP:2-dehydro-3-deoxy-D-gluconate 6-phosphotransferase (EC 2.7.1.45), no gene assigned.
- H2O + 6-phospho-D-glucono-1-5-lactone -> H+ + 6-Phospho-D-gluconate in the cytosol. 6-Phospho-D-glucono-1,5-lactone lactonohydrolase (EC 3.1.1.31), no gene assigned.
- ADP + deoxyribose-5-phosphate <-> ATP + Thyminose in the cytosol. Deoxyribokinase (EC 2.7.1.15), no gene assigned.
- ATP + Glycerate -> ADP + 2-Phospho-D-glycerate in the cytosol. glycerate kinase (EC 2.7.1.31), no gene assigned.